One subsystem of 16bestgem Ectocarpus fasciculatus MALE, a genome-scale metabolic model of Ectocarpus fasciculatus: 3 reactions and 1 gene.

1. GalT
   UDP-α-D-galactose + an N-acetyl-β-D-glucosaminyl-R → a type 2 histo-blood group antigen precursor disaccharide + H+ + UDP  (cytosol)
   Genes: E_fasciculatus_M_contig64_15975_1

2. RXN-15276
   UDP-α-D-galactose + an N-acetyl-β-D-glucosaminyl-(1,3)-β-D-galactosyl-(1,4)-N-acetyl-β-D-glucosaminyl-R → an i antigen + H+ + UDP  (cytosol)
   Genes: E_fasciculatus_M_contig64_15975_1

3. RXN-15278
   a β-D-Gal-(1→4)-β-D-GlcNAc-(1→3)-[β-D-GlcNAc-(1→6)]-β-D-Gal-(1→4)-β-D-GlcNAc-R + UDP-α-D-galactose → an I antigen + H+ + UDP  (cytosol)
   Genes: E_fasciculatus_M_contig64_15975_1

Subsystem: i antigen and I antigen biosynthesis